A KEGG organism pathway
Organism: Geotrypetes seraphini (Gaboon caecilian) (Eukaryotes > Animals > Amphibians > Gymnophiona)
Projected from a reference pathway through KEGG orthologs, so not all of it need apply to this organism.

[Interactions and regulation (reference wiring, genes placed by orthology)]
FJX1 inhibits DCHS2/DCHS1.
DCHS2/DCHS1 binds FAT4/117351846 [FAT4].
CSNK1E activates FAT4/117351846 [FAT4] by phosphorylation.
LIX1L activates FAT4/117351846 [FAT4].
LLGL1/LLGL2 inhibits PRKCI.
PRKCI indirectly activates RASSF4/RASSF2/117357977 [RASSF2_4].
RASSF4/RASSF2/117357977 [RASSF2_4] inhibits STK3.
STK3 activates LATS1/LATS2 and MOB1A/MOB1B by phosphorylation.
LATS1/LATS2 inhibits YAP1 by phosphorylation.
RERE binds FAT4/117351846 [FAT4].
FJX1 activates FAT4/117351846 [FAT4].
TP63 activates STK3.
MAPK9/MAPK8/MAPK10 indirectly inhibits LATS1/LATS2.
NF2/117349097 [NF2] binds WWC1.
NF2/117349097 [NF2] activates SAV1.
WWC1 activates SAV1.
The complex of YAP1 + TEAD3 group (TEAD3, TEAD1, TEAD4, TEAD2) induces expression of CCNE2/CCNE1, MYC, WWC1, FJX1, CRB1/CRB2 and WNT1.
CRB1/CRB2 binds CRB1/CRB2.
AJUBA/LIMD1/WTIP inhibits SAV1 and LATS1/LATS2.
LLGL1/LLGL2 indirectly inhibits YAP1.
The complex of TSHZ1/TSHZ3/TSHZ2 + YAP1 induces expression of MYC.

[Genes]
WNT1 (117357252): wingless-type MMTV integration site family, member 1 [K03209]
PPP2R1B (117347366): serine/threonine-protein phosphatase 2A regulatory subunit A [K03456]
117369139: serine/threonine-protein phosphatase 2A regulatory subunit A [K03456]
PARD3 (117354282): partitioning defective protein 3 [K04237]
PPP2R2B (117351498): serine/threonine-protein phosphatase 2A regulatory subunit B [K04354]
PPP2R2D (117359585): serine/threonine-protein phosphatase 2A regulatory subunit B [K04354]
PPP2R2A (117362528): serine/threonine-protein phosphatase 2A regulatory subunit B [K04354]
PPP2R2C (117362772): serine/threonine-protein phosphatase 2A regulatory subunit B [K04354]
MYC (117355351): Myc proto-oncogene protein [K04377]
PPP2CB (117346415): serine/threonine-protein phosphatase 2A catalytic subunit beta isoform [K04382; EC 3.1.3.16]
PPP2CA (117351727): serine/threonine-protein phosphatase 2A catalytic subunit alpha isoform [K04382; EC 3.1.3.16]
STK3 (117355676): serine/threonine-protein kinase 3 isoform X1 [K04412]
MAPK9 (117351571): mitogen-activated protein kinase 9 isoform X1 [K04440; EC 2.7.11.24]
MAPK8 (117359391): mitogen-activated protein kinase 8 isoform X1 [K04440; EC 2.7.11.24]
MAPK10 (117359839): mitogen-activated protein kinase 10 isoform X1 [K04440; EC 2.7.11.24]
SMAD1 (117358490): mothers against decapentaplegic homolog 1 [K04676]
RERE (117349204): arginine-glutamic acid dipeptide repeats protein [K05628]
PRKCI (117366728): protein kinase C iota type [K06069; EC 2.7.11.13]
PALS1 (117363289): MAGUK p55 subfamily member 5 [K06091]
PARD6B (117345877): partitioning defective protein 6 [K06093]
PARD6G (117355626): partitioning defective protein 6 [K06093]
PARD6A (117359955): partitioning defective protein 6 [K06093]
LLGL1 (117345458): lethal(2) giant larvae protein homolog 1 isoform X1 [K06094]
LLGL2 (117367982): LLGL scribble cell polarity complex component 2 isoform X1 [K06094]
MPDZ (117347670): multiple PDZ domain protein [K06095]
CCNE2 (117355964): G1/S-specific cyclin-E1 [K06626]
CCNE1 (117359430): G1/S-specific cyclin-E1 [K06626]
YWHAE (117348978): 14-3-3 protein epsilon [K06630]
MOB1A (117362341): MOB kinase activator 1 [K06685]
MOB1B (117367943): MOB kinase activator 1 [K06685]
LATS1 (117357075): serine/threonine-protein kinase LATS1 isoform X1 [K08791; EC 2.7.11.1]
LATS2 (117362723): serine/threonine-protein kinase LATS2 [K08791; EC 2.7.11.1]
CSNK1E (117353466): casein kinase I [K08960; EC 2.7.11.1]
TSHZ1 (117355575): teashirt [K09236]
TSHZ3 (117359148): teashirt [K09236]
TSHZ2 (117369253): teashirt [K09236]
TEAD3 (117347687): transcriptional enhancer factor [K09448]
TEAD1 (117352141): transcriptional enhancer factor [K09448]
TEAD4 (117363525): transcriptional enhancer factor [K09448]
TEAD2 (117368270): transcriptional enhancer factor [K09448]
117357977: Ras association domain-containing protein 2/4 [K09851]
RASSF4 (117359957): Ras association domain-containing protein 2/4 [K09851]
RASSF2 (117362887): Ras association domain-containing protein 2/4 [K09851]
TP63 (117367105): tumor protein p63 [K10149]
DLG1 (117366621): disks large protein 1 [K12076]
117355920: protein scribble [K16175]
YWHAZ (117355590): 14-3-3 protein beta/theta/zeta [K16197]
YWHAQ (117357592): 14-3-3 protein beta/theta/zeta [K16197]
YWHAB (117369411): 14-3-3 protein beta/theta/zeta [K16197]
DCHS2 (117358991): protocadherin-16/23 [K16507]
DCHS1 (117362652): protocadherin-16/23 [K16507]
117351846: protocadherin Fat 4 [K16669]
FAT4 (117357739): protocadherin Fat 4 [K16669]
LIX1L (117350040): LIX1-like protein [K16673]
FJX1 (117352339): four-jointed box protein 1 [K16674]
ZDHHC14 (117356988): palmitoyltransferase ZDHHC14 isoform X1 [K16675; EC 2.3.1.225]
ZDHHC18 (117365038): palmitoyltransferase ZDHHC18 isoform X1 [K16675; EC 2.3.1.225]
LPP (117366593): lipoma-prefererred partner [K16676]
CRB1 (117346749): protein crumbs [K16681]
CRB2 (117367988): protein crumbs [K16681]
AJUBA (117350931): LIM domain-containing protein [K16682]
LIMD1 (117353812): LIM domain-containing protein [K16682]
WTIP (117359549): LIM domain-containing protein [K16682]
117349097: merlin [K16684]
NF2 (117364711): merlin [K16684]
WWC1 (117351673): protein KIBRA [K16685]
SAV1 (117363730): scaffold protein salvador [K16686]
YAP1 (117362613): transcriptional coactivator YAP1 [K16687]
DLG5 (117358948): discs large protein 5 [K24050]

This pathway is Hippo signaling pathway - fly - Geotrypetes seraphini (Gaboon caecilian).
KEGG pathway gsh04391
Class: Environmental Information Processing > Signal transduction
